Cagra.0050s0132 targets
Capsella grandiflora, PlantRegMap

Method: promoter scan with the factor's binding motif, no further support

Genes with the motif in their promoter (158):
Cagra.0004s0001, Cagra.0027s0008, Cagra.0050s0096, Cagra.0056s0008, Cagra.0083s0012, Cagra.0084s0043, Cagra.0086s0015, Cagra.0096s0058, Cagra.0173s0002, Cagra.0179s0018, Cagra.0182s0001, Cagra.0202s0035, Cagra.0255s0034, Cagra.0301s0086, Cagra.0301s0087, Cagra.0301s0088, Cagra.0380s0044, Cagra.0402s0056, Cagra.0430s0058, Cagra.0430s0059, Cagra.0434s0029, Cagra.0483s0025, Cagra.0483s0026, Cagra.0483s0054, Cagra.0495s0046,
Cagra.0531s0014, Cagra.0534s0017, Cagra.0551s0024, Cagra.0551s0025, Cagra.0567s0016, Cagra.0568s0104, Cagra.0568s0131, Cagra.0568s0171, Cagra.0605s0003, Cagra.0605s0084, Cagra.0612s0054, Cagra.0684s0032, Cagra.0690s0033, Cagra.0779s0015, Cagra.0799s0012, Cagra.0799s0072, Cagra.0799s0073, Cagra.0799s0107, Cagra.0824s0060, Cagra.0824s0125, Cagra.0891s0060, Cagra.0891s0061, Cagra.0897s0012, Cagra.0897s0033, Cagra.0914s0014,
Cagra.0917s0024, Cagra.0917s0057, Cagra.0917s0058, Cagra.1013s0032, Cagra.10420s0002, Cagra.1078s0014, Cagra.1148s0010, Cagra.1189s0013, Cagra.1189s0053, Cagra.1194s0049, Cagra.1194s0065, Cagra.1225s0073, Cagra.1226s0065, Cagra.1232s0009, Cagra.12364s0001, Cagra.12428s0001, Cagra.12556s0001, Cagra.12778s0001, Cagra.1305s0030, Cagra.1336s0024, Cagra.13424s0007, Cagra.13475s0003, Cagra.13596s0007, Cagra.1365s0024, Cagra.1390s0019,
Cagra.1390s0020, Cagra.1415s0016, Cagra.14921s0002, Cagra.15018s0005, Cagra.1504s0057, Cagra.1508s0132, Cagra.1536s0005, Cagra.1561s0017, Cagra.1561s0026, Cagra.1561s0062, Cagra.1569s0007, Cagra.16178s0002, Cagra.16192s0001, Cagra.1629s0074, Cagra.1629s0092, Cagra.1670s0015, Cagra.1671s0003, Cagra.1671s0148, Cagra.1671s0277, Cagra.1696s0019, Cagra.1777s0009, Cagra.1777s0010, Cagra.1787s0003, Cagra.1950s0001, Cagra.1953s0006,
Cagra.1961s0088, Cagra.1968s0024, Cagra.1968s0045, Cagra.1968s0046, Cagra.1968s0151, Cagra.2007s0054, Cagra.2117s0050, Cagra.2117s0051, Cagra.2238s0042, Cagra.2238s0050, Cagra.2374s0063, Cagra.2460s0006, Cagra.2494s0004, Cagra.2516s0008, Cagra.2662s0007, Cagra.26668s0001, Cagra.2848s0040, Cagra.2961s0042, Cagra.3308s0002, Cagra.3346s0014, Cagra.3356s0059, Cagra.3373s0054, Cagra.3392s0007, Cagra.3527s0023, Cagra.3652s0002,
Cagra.3706s0022, Cagra.3706s0023, Cagra.3745s0005, Cagra.3745s0023, Cagra.3807s0027, Cagra.3839s0012, Cagra.3855s0001, Cagra.3992s0001, Cagra.4003s0006, Cagra.4006s0011, Cagra.4044s0002, Cagra.4118s0006, Cagra.4348s0004, Cagra.4395s0002, Cagra.4395s0061, Cagra.4395s0091, Cagra.4396s0009, Cagra.4939s0002, Cagra.5249s0017, Cagra.5414s0004, Cagra.5597s0002, Cagra.5647s0029, Cagra.5650s0014, Cagra.6011s0021, Cagra.6011s0022,
Cagra.6011s0023, Cagra.6160s0010, Cagra.6414s0002, Cagra.6664s0005, Cagra.6994s0001, Cagra.7094s0012, Cagra.9162s0002, Cagra.9380s0004
